A KEGG organism pathway
Organism: Loxodonta africana (African savanna elephant) (Eukaryotes > Animals > Mammals > Proboscidea)
Genes are placed on KEGG's reference pathway by orthology. The organism may not use every step.

[Interactions and regulation (reference wiring, genes placed by orthology)]
  IL2 group (IL2, IL4, IL7, IL9, IL15, IL21, TSLP) activates the complex of IL2RA group (IL2RA, IL2RB, IL2RG, IL4R, IL7R, IL9R, IL15RA, IL21R, 100663851 [TSLPR]) + JAK1/JAK3.
  The complex of IL2RA group + JAK1/JAK3 activates STAT1 group (STAT1, STAT3, STAT5B, STAT6, 100672448 [STAT5A]) by phosphorylation.
  STAT1 group changes state to STAT1 group.
  STAT1 group induces expression of CISH, SOCS1 group (SOCS1, SOCS2, SOCS3, SOCS4, SOCS5, SOCS6, SOCS7), BCL2, BCL2L1, MCL1, PIM1, MYC, CCND1/CCND2/CCND3, CDKN1A, AOX1 group (AOX1, 100665288 [AOX], 100662726 [AOX], 100665003 [AOX]) and GFAP.
  CISH inhibits STAT1 group, STAT5B/100672448 [STAT5A], STAT1/STAT3/STAT6, STAT3, STAT3/STAT4, STAT3/STAT5B/100672448 [STAT5A], STAT1/STAT2 and STAT1/STAT3.
  STAT3 changes state to STAT3.
  STAT3 induces expression of CISH, SOCS1 group, BCL2, BCL2L1, MCL1, PIM1, MYC, CCND1/CCND2/CCND3, CDKN1A, AOX1 group and GFAP.
  SOCS1 group inhibits JAK1/JAK3, JAK2, the complex of JAK1/JAK2 + TYK2, the complex of JAK1/JAK3 + TYK2, the complex of JAK2 + TYK2, the complex of JAK1 + TYK2 and JAK1/JAK2.
  JAK1/JAK3 activates PTPN11 and PIK3CA group (PIK3CA, PIK3CB, PIK3CD, PIK3R1, PIK3R2, PIK3R3) by phosphorylation.
  PIK3CA group indirectly activates AKT2/AKT3/AKT1.
  AKT2/AKT3/AKT1 indirectly activates MTOR.
  The complex of JAK1/JAK3 + TYK2 activates PTPN11 and PIK3CA group by phosphorylation.
  The complex of JAK1/JAK2 + TYK2 activates PTPN11 and PIK3CA group by phosphorylation.
  JAK2 activates PTPN11 and PIK3CA group by phosphorylation.
  The complex of JAK1 + TYK2 activates PTPN11 and PIK3CA group by phosphorylation.
  The complex of JAK2 + TYK2 activates PTPN11 and PIK3CA group by phosphorylation.
  JAK1/JAK2 activates PTPN11 and PIK3CA group by phosphorylation.
  STAT1/STAT3/STAT6 changes state to STAT1/STAT3/STAT6.
  STAT1/STAT3/STAT6 induces expression of CISH, SOCS1 group, BCL2, BCL2L1, MCL1, PIM1, MYC, CCND1/CCND2/CCND3, CDKN1A, AOX1 group and GFAP.
  STAT5B/100672448 [STAT5A] changes state to STAT5B/100672448 [STAT5A].
  STAT5B/100672448 [STAT5A] induces expression of CISH, SOCS1 group, BCL2, BCL2L1, MCL1, PIM1, MYC, CCND1/CCND2/CCND3, CDKN1A, AOX1 group and GFAP.
  STAT1/STAT2 changes state to STAT1/STAT2.
  STAT1/STAT2 induces expression of CISH, SOCS1 group, BCL2, BCL2L1, MCL1, PIM1, MYC, CCND1/CCND2/CCND3, CDKN1A, AOX1 group and GFAP.
  STAT3/STAT5B/100672448 [STAT5A] changes state to STAT3/STAT5B/100672448 [STAT5A].
  STAT3/STAT5B/100672448 [STAT5A] induces expression of CISH, SOCS1 group, BCL2, BCL2L1, MCL1, PIM1, MYC, CCND1/CCND2/CCND3, CDKN1A, AOX1 group and GFAP.
  STAT3/STAT4 changes state to STAT3/STAT4.
  STAT3/STAT4 induces expression of CISH, SOCS1 group, BCL2, BCL2L1, MCL1, PIM1, MYC, CCND1/CCND2/CCND3, CDKN1A, AOX1 group and GFAP.
  STAT1/STAT3 changes state to STAT1/STAT3.
  STAT1/STAT3 induces expression of CISH, SOCS1 group, BCL2, BCL2L1, MCL1, PIM1, MYC, CCND1/CCND2/CCND3, CDKN1A, AOX1 group and GFAP.
  STAT1/STAT3 changes state to STAT1/STAT3.
  STAT1/STAT3 induces expression of CISH, SOCS1 group, BCL2, BCL2L1, MCL1, PIM1, MYC, CCND1/CCND2/CCND3, CDKN1A, AOX1 group and GFAP.
  PTPN2 inhibits JAK1/JAK3, JAK2, the complex of JAK1/JAK2 + TYK2, the complex of JAK1/JAK3 + TYK2, the complex of JAK2 + TYK2, the complex of JAK1 + TYK2 and JAK1/JAK2 by dephosphorylation.
  PTPN6 inhibits JAK1/JAK3, JAK2, the complex of JAK1/JAK2 + TYK2, the complex of JAK1/JAK3 + TYK2, the complex of JAK2 + TYK2, the complex of JAK1 + TYK2 and JAK1/JAK2 by dephosphorylation.
  STAM/STAM2 activates JAK1/JAK3, JAK2, the complex of JAK1/JAK2 + TYK2, the complex of JAK1/JAK3 + TYK2, the complex of JAK2 + TYK2, the complex of JAK1 + TYK2 and JAK1/JAK2.
  IL5/CSF2/111750521 [IL3] activates the complex of JAK2 + IL3RA group (IL3RA, IL5RA, CSF2RA, 111749385 [CSF2RA], 100671503 [CSF2RB], 100670281 [CSF2RB]).
  The complex of JAK2 + IL3RA group activates STAT5B/100672448 [STAT5A] by phosphorylation.
  IL6 group (IL6, IL11, IL13, IL27, IL31, OSM, LIF, CNTF, CTF1, CLCF1, 100663082 [LIF], 100660906 [LIF], 100663365 [LIF], 100655202 [LIF], 100659942 [CTF2]) activates the complex of JAK1/JAK2 + IL4R group (IL4R, IL6R, IL6ST, IL11RA, IL13RA1, IL13RA2, IL27RA, IL31RA, OSMR, LIFR, CNTFR) + TYK2.
  The complex of JAK1/JAK2 + IL4R group + TYK2 activates STAT1/STAT3/STAT6 by phosphorylation.
  IL10 group (IL10, IL19, IL20, IL24, IL26, 100663567 [IL22], 100664140 [IL22], 100664424 [IL22], 100663852 [IL22]) activates the complex of IL10RA group (IL10RA, IL10RB, IL20RA, IL20RB, IL22RA1, IL22RA2, 100669996 [IL20RA]) + JAK1/JAK3 + TYK2.
  The complex of IL10RA group + JAK1/JAK3 + TYK2 activates STAT3 by phosphorylation.
  PTPN2 inhibits STAT1 group, STAT5B/100672448 [STAT5A], STAT1/STAT3/STAT6, STAT3, STAT3/STAT4, STAT3/STAT5B/100672448 [STAT5A], STAT1/STAT2 and STAT1/STAT3 by dephosphorylation.
  PIAS1 group (PIAS1, PIAS2, PIAS3, PIAS4) inhibits STAT1 group, STAT5B/100672448 [STAT5A], STAT1/STAT3/STAT6, STAT3, STAT3/STAT4, STAT3/STAT5B/100672448 [STAT5A], STAT1/STAT2 and STAT1/STAT3.
  IL12A/IL12B/IL23A activates the complex of JAK2 + IL12RB1/IL12RB2/IL23R + TYK2.
  The complex of JAK2 + IL12RB1/IL12RB2/IL23R + TYK2 activates STAT3/STAT4 by phosphorylation.
  PRL group (PRL, THPO, CSF3, LEP, 100662962 [GH]) activates the complex of JAK2 + EPOR group (EPOR, GHR, PRLR, MPL, CSF3R, LEPR).
  The complex of JAK2 + EPOR group activates STAT3/STAT5B/100672448 [STAT5A] by phosphorylation.
  IFNB1 group (IFNB1, IFNE, IFNK, 100665583 [IFNA], 100659984 [IFNA], 100660270 [IFNA], 100661986 [IFNA], 100662831 [IFNA], 100663685 [IFNA], 100660554 [IFNA], 100661135 [IFNA], 100660429 [IFNL2_3], 100659865 [IFNL2_3], 100660146 [IFNL2_3], 100665300 [IFNW], 100660848 [IFNW], 100657514 [IFNW], 100657422 [IFNW], 100665867 [IFNW], 100666154 [IFNW], 100661419 [IFNW]) activates the complex of JAK1 + IFNAR1 group (IFNAR1, IFNAR2, IFNLR1, IL10RB) + TYK2.
  The complex of JAK1 + IFNAR1 group + TYK2 activates STAT1/STAT2 by phosphorylation.
  EP300/CREBBP activates STAT1 group, STAT5B/100672448 [STAT5A], STAT1/STAT3/STAT6, STAT3, STAT3/STAT4, STAT3/STAT5B/100672448 [STAT5A], STAT1/STAT2 and STAT1/STAT3.
  FHL1 ubiquitinates STAT1 group, STAT5B/100672448 [STAT5A], STAT1/STAT3/STAT6, STAT3, STAT3/STAT4, STAT3/STAT5B/100672448 [STAT5A], STAT1/STAT2 and STAT1/STAT3.
  IFNG activates the complex of JAK1/JAK2 + IFNGR1/IFNGR2.
  The complex of JAK1/JAK2 + IFNGR1/IFNGR2 activates STAT1/STAT3 by phosphorylation.
  EGF/PDGFB activates the complex of JAK1/JAK2 + EGFR/PDGFRA/PDGFRB.
  The complex of JAK1/JAK2 + EGFR/PDGFRA/PDGFRB activates STAT1/STAT3 by phosphorylation.
  IRF9 binds STAT1/STAT2.
  The complex of GRB2 + PTPN11 activates SOS1/SOS2.

[Genes]
  IL2 (100656398): interleukin-2 [K05429]
  IL4 (100674484): interleukin-4 [K05430]
  IL7 (100658284): interleukin-7 [K05431]
  IL9 (100666698): interleukin-9 [K05432]
  IL15 (100657564): interleukin-15 [K05433]
  IL21 (100656684): interleukin-21 [K05434]
  TSLP (100670763): LOW QUALITY PROTEIN: thymic stromal lymphopoietin [K05436]
  IL2RA (100655361): interleukin-2 receptor subunit alpha [K05068]
  IL2RB (100669139): interleukin-2 receptor subunit beta isoform X1 [K05069]
  IL2RG (100664834): cytokine receptor common subunit gamma isoform X1 [K05070]
  IL4R (100654822): interleukin-4 receptor subunit alpha [K05071]
  IL7R (100671266): interleukin-7 receptor subunit alpha isoform X1 [K05072]
  IL9R (100654245): interleukin-9 receptor isoform X1 [K05073]
  IL15RA (100655923): interleukin-15 receptor subunit alpha [K05074]
  IL21R (100655109): LOW QUALITY PROTEIN: interleukin-21 receptor [K05075]
  100663851: cytokine receptor-like factor 2 [K05078]
  111750521: interleukin-3-like [K04736]
  IL5 (100663565): interleukin-5 [K05428]
  CSF2 (100675335): granulocyte-macrophage colony-stimulating factor [K05427]
  IL3RA (104847204): interleukin-3 receptor subunit alpha isoform X1 [K04737]
  IL5RA (100662380): interleukin-5 receptor subunit alpha [K05067]
  111749385: granulocyte-macrophage colony-stimulating factor receptor subunit alpha-like [K05066]
  CSF2RA (100664139): granulocyte-macrophage colony-stimulating factor receptor subunit alpha isoform X1 [K05066]
  100671503: cytokine receptor common subunit beta-like [K04738]
  100670281: cytokine receptor common subunit beta [K04738]
  IL6 (100660846): interleukin-6 [K05405]
  IL11 (100672413): interleukin-11 [K05417]
  IL13 (100674770): interleukin-13 [K05435]
  IL27 (100657097): interleukin-27 subunit alpha [K22629]
  IL31 (104846894): interleukin-31 [K22631]
  OSM (100660616): oncostatin-M isoform X3 [K05418]
  LIF (100659089): leukemia inhibitory factor [K05419]
  100663082: leukemia inhibitory factor-like [K05419]
  100660906: leukemia inhibitory factor-like [K05419]
  100663365: leukemia inhibitory factor-like [K05419]
  100655202: leukemia inhibitory factor-like [K05419]
  CNTF (100662146): ciliary neurotrophic factor [K05420]
  CTF1 (100659658): cardiotrophin-1 isoform X1 [K05422]
  100659942: cardiotrophin-2 [K24382]
  CLCF1 (100671599): LOW QUALITY PROTEIN: cardiotrophin-like cytokine factor 1 [K05421]
  IL6R (100664198): interleukin-6 receptor subunit alpha [K05055]
  IL6ST (100669556): interleukin-6 receptor subunit beta isoform X2 [K05060]
  IL11RA (100655906): LOW QUALITY PROTEIN: interleukin-11 receptor subunit alpha [K05056]
  IL13RA1 (100661365): interleukin-13 receptor subunit alpha-1 isoform X1 [K05076]
  IL13RA2 (100663910): interleukin-13 receptor subunit alpha-2 [K05077]
  IL27RA (100675861): interleukin-27 receptor subunit alpha [K19598]
  IL31RA (100654399): interleukin-31 receptor subunit alpha [K22630]
  OSMR (100666724): oncostatin-M-specific receptor subunit beta [K05057]
  LIFR (100658560): LOW QUALITY PROTEIN: leukemia inhibitory factor receptor [K05058]
  CNTFR (100673654): ciliary neurotrophic factor receptor subunit alpha [K05059]
  IL10 (100665398): interleukin-10 isoform X2 [K05443]
  IL19 (100658487): interleukin-19 [K05444]
  100663567: interleukin-22-like [K05445]
  100664140: interleukin-22 [K05445]
  100664424: interleukin-22-like [K05445]
  100663852: interleukin-22-like [K05445]
  IL20 (100658768): interleukin-20 isoform X1 [K22667]
  IL24 (100659053): interleukin-24 [K22668]
  IL26 (100668887): LOW QUALITY PROTEIN: interleukin-26 [K05446]
  IL10RA (100677387): interleukin-10 receptor subunit alpha [K05134]
  IL10RB (100667872): interleukin-10 receptor subunit beta isoform X2 [K05135]
  IL20RA (100666028): interleukin-20 receptor subunit alpha [K05136]
  100669996: LOW QUALITY PROTEIN: interleukin-20 receptor subunit alpha-like [K05136]
  IL20RB (100661481): interleukin-20 receptor subunit beta [K05137]
  IL22RA1 (100669119): interleukin-22 receptor subunit alpha-1 [K05138]
  IL22RA2 (100665746): interleukin-22 receptor subunit alpha-2 [K05139]
  IL12A (100665137): interleukin-12 subunit alpha [K05406]
  IL12B (100657211): interleukin-12 subunit beta [K05425]
  IL23A (100656085): interleukin-23 subunit alpha [K05426]
  IL12RB1 (100672726): interleukin-12 receptor subunit beta-1 isoform X1 [K05063]
  IL12RB2 (100666176): interleukin-12 receptor subunit beta-2 isoform X1 [K05064]
  IL23R (100654129): interleukin-23 receptor [K05065]
  100662962: somatotropin [K05438]
  PRL (100654812): prolactin [K05439]
  THPO (100663051): LOW QUALITY PROTEIN: thrombopoietin [K06854]
  CSF3 (100657655): granulocyte colony-stimulating factor isoform X6 [K05423]
  LEP (100663871): leptin [K05424]
  EPOR (100666267): LOW QUALITY PROTEIN: erythropoietin receptor [K05079]
  GHR (100660760): growth hormone receptor [K05080]
  PRLR (100664727): prolactin receptor [K05081]
  MPL (100667327): LOW QUALITY PROTEIN: thrombopoietin receptor [K05082]
  CSF3R (100665706): LOW QUALITY PROTEIN: granulocyte colony-stimulating factor receptor [K05061]
  LEPR (100665796): leptin receptor isoform X1 [K05062]
  100665583: interferon alpha-5-like [K05414]
  100659984: interferon alpha-5-like [K05414]
  100660270: interferon alpha-5-like [K05414]
  100661986: interferon alpha-5-like [K05414]
  100662831: interferon alpha-5-like [K05414]
  100663685: interferon alpha-6-like [K05414]
  100660554: interferon alpha-5-like [K05414]
  100661135: interferon alpha-5-like [K05414]
  IFNB1 (100666438): interferon beta [K05415]
  IFNE (100659699): interferon epsilon [K05442]
  IFNK (100662737): interferon kappa [K05441]
  100660429: uncharacterized protein LOC100660429 [K22669]
  100659865: interferon lambda-3-like [K22669]
  100660146: interferon lambda-3-like [K22669]
  100665300: interferon omega-1-like [K05440]
  100660848: interferon omega-2-like [K05440]
  100657514: interferon omega-1-like [K05440]
  100657422: interferon omega-2-like [K05440]
  100665867: interferon omega-2-like [K05440]
  100666154: interferon omega-2-like [K05440]
  100661419: LOW QUALITY PROTEIN: interferon omega-2-like [K05440]
  IFNAR1 (100667586): interferon alpha/beta receptor 1 [K05130]
  IFNAR2 (100672898): interferon alpha/beta receptor 2 isoform X2 [K05131]
  IFNLR1 (100669402): interferon lambda receptor 1 isoform X1 [K05140]
  IFNG (100663285): interferon gamma [K04687]
  IFNGR1 (100665172): interferon gamma receptor 1 [K05132]
  IFNGR2 (100667304): interferon gamma receptor 2 isoform X1 [K05133]
  EGF (100670137): LOW QUALITY PROTEIN: pro-epidermal growth factor [K04357]
  PDGFB (100663544): platelet-derived growth factor subunit B isoform X2 [K17386]
  EGFR (100659125): epidermal growth factor receptor isoform X1 [K04361; EC 2.7.10.1]
  PDGFRA (100670735): platelet-derived growth factor receptor alpha isoform X1 [K04363; EC 2.7.10.1]
  PDGFRB (100671240): platelet-derived growth factor receptor beta isoform X1 [K05089; EC 2.7.10.1]
  JAK1 (100655548): tyrosine-protein kinase JAK1 [K11217; EC 2.7.10.2]
  JAK2 (100676652): tyrosine-protein kinase JAK2 isoform X1 [K04447; EC 2.7.10.2]
  JAK3 (100665896): LOW QUALITY PROTEIN: tyrosine-protein kinase JAK3 [K11218; EC 2.7.10.2]
  TYK2 (100672245): non-receptor tyrosine-protein kinase TYK2 [K11219; EC 2.7.10.2]
  STAT1 (100668424): signal transducer and activator of transcription 1-alpha/beta [K11220]
  STAT2 (100656374): signal transducer and activator of transcription 2 [K11221]
  STAT3 (100669583): signal transducer and activator of transcription 3 isoform X2 [K04692]
  STAT4 (100668145): signal transducer and activator of transcription 4 isoform X1 [K11222]
  100672448: signal transducer and activator of transcription 5A [K11223]
  STAT5B (100669299): signal transducer and activator of transcription 5B isoform X1 [K11224]
  STAT6 (100675819): signal transducer and activator of transcription 6 isoform X1 [K11225]
  IRF9 (100673235): interferon regulatory factor 9 isoform X2 [K04693]
  CISH (100666357): cytokine-inducible SH2-containing protein isoform X1 [K04701]
  SOCS1 (100664110): LOW QUALITY PROTEIN: suppressor of cytokine signaling 1 [K04694]
  SOCS2 (100660067): suppressor of cytokine signaling 2 [K04695]
  SOCS3 (100670741): suppressor of cytokine signaling 3 [K04696]
  SOCS4 (100662743): suppressor of cytokine signaling 4 [K04697]
  SOCS5 (100665538): suppressor of cytokine signaling 5 [K04698]
  SOCS6 (100670207): suppressor of cytokine signaling 6 [K04699]
  SOCS7 (100677654): suppressor of cytokine signaling 7 [K04699]
  BCL2 (100675268): apoptosis regulator Bcl-2 [K02161]
  MCL1 (100676317): induced myeloid leukemia cell differentiation protein Mcl-1 [K02539]
  BCL2L1 (100655646): bcl-2-like protein 1 isoform X1 [K04570]
  PIM1 (100677514): LOW QUALITY PROTEIN: serine/threonine-protein kinase pim-1 [K04702; EC 2.7.11.1]
  MYC (100665874): myc proto-oncogene protein [K04377]
  CCND1 (100669703): G1/S-specific cyclin-D1 [K04503]
  CCND2 (100668070): G1/S-specific cyclin-D2 [K10151]
  CCND3 (100668683): G1/S-specific cyclin-D3 isoform X1 [K10152]
  CDKN1A (100671706): cyclin-dependent kinase inhibitor 1 [K06625]
  100665288: aldehyde oxidase 4-like [K00157; EC 1.2.3.1]
  AOX1 (100665571): aldehyde oxidase 1 [K00157; EC 1.2.3.1]
  100662726: aldehyde oxidase 3-like [K00157; EC 1.2.3.1]
  100665003: LOW QUALITY PROTEIN: aldehyde oxidase 2-like [K00157; EC 1.2.3.1]
  GFAP (100660211): glial fibrillary acidic protein isoform X2 [K05640]
  STAM (100671750): signal transducing adapter molecule 1 isoform X1 [K04705]
  STAM2 (100669167): signal transducing adapter molecule 2 isoform X1 [K04705]
  PTPN2 (100654678): tyrosine-protein phosphatase non-receptor type 2 isoform X2 [K18026; EC 3.1.3.48]
  PTPN6 (100676986): LOW QUALITY PROTEIN: tyrosine-protein phosphatase non-receptor type 6 [K05697; EC 3.1.3.48]
  EP300 (100661096): LOW QUALITY PROTEIN: histone acetyltransferase p300 [K04498; EC 2.3.1.48]
  CREBBP (100663731): LOW QUALITY PROTEIN: CREB-binding protein [K04498; EC 2.3.1.48]
  PIAS1 (100654250): LOW QUALITY PROTEIN: E3 SUMO-protein ligase PIAS1 [K04706; EC 2.3.2.-]
  PIAS2 (100665384): LOW QUALITY PROTEIN: E3 SUMO-protein ligase PIAS2 [K16063; EC 2.3.2.-]
  PIAS3 (100667546): LOW QUALITY PROTEIN: E3 SUMO-protein ligase PIAS3 [K16064; EC 2.3.2.-]
  PIAS4 (100670291): E3 SUMO-protein ligase PIAS4 isoform X1 [K16065; EC 2.3.2.27]
  FHL1 (100659575): four and a half LIM domains protein 1 isoform X2 [K14365]
  PTPN11 (100674758): tyrosine-protein phosphatase non-receptor type 11 isoform X1 [K07293; EC 3.1.3.48]
  GRB2 (100655474): growth factor receptor-bound protein 2 [K04364]
  SOS1 (100657379): LOW QUALITY PROTEIN: son of sevenless homolog 1 [K03099]
  SOS2 (100656200): son of sevenless homolog 2 isoform X1 [K03099]
  RAF1 (100655727): RAF proto-oncogene serine/threonine-protein kinase isoform X1 [K04366; EC 2.7.11.1]
  PIK3CA (100657948): phosphatidylinositol 4,5-bisphosphate 3-kinase catalytic subunit alpha isoform [K00922; EC 2.7.1.153]
  PIK3CB (100658340): phosphatidylinositol 4,5-bisphosphate 3-kinase catalytic subunit beta isoform isoform X1 [K00922; EC 2.7.1.153]
  PIK3CD (100666266): phosphatidylinositol 4,5-bisphosphate 3-kinase catalytic subunit delta isoform [K00922; EC 2.7.1.153]
  PIK3R1 (100653731): phosphatidylinositol 3-kinase regulatory subunit alpha isoform X1 [K02649]
  PIK3R2 (100665045): phosphatidylinositol 3-kinase regulatory subunit beta [K02649]
  PIK3R3 (100675496): phosphatidylinositol 3-kinase regulatory subunit gamma [K02649]
  AKT2 (100663184): RAC-beta serine/threonine-protein kinase isoform X1 [K04456; EC 2.7.11.1]
  AKT3 (100657536): RAC-gamma serine/threonine-protein kinase isoform X2 [K04456; EC 2.7.11.1]
  AKT1 (100660187): RAC-alpha serine/threonine-protein kinase [K04456; EC 2.7.11.1]
  MTOR (100660112): LOW QUALITY PROTEIN: serine/threonine-protein kinase mTOR [K07203; EC 2.7.11.1]

This pathway is JAK-STAT signaling pathway - Loxodonta africana (African savanna elephant).
KEGG pathway lav04630
Class: Environmental Information Processing > Signal transduction

The Janus kinase/signal transducers and activators of transcription (JAK/STAT) pathway is one of a handful of pleiotropic cascades used to transduce a multitude of signals for development and homeostasis in animals, from humans to flies. In mammals, the JAK/STAT pathway is the principal signaling mechanism for a wide array of cytokines and growth factors. Following the binding of cytokines to their cognate receptor, STATs are activated by members of the JAK family of tyrosine kinases. Once activated, they dimerize and translocate to the nucleus and modulate the expression of target genes. In addition to the activation of STATs, JAKs mediate the recruitment of other molecules such as the MAP kinases, PI3 kinase etc. These molecules process downstream signals via the Ras-Raf-MAP kinase and PI3 kinase pathways which results in the activation of additional transcription factors.

[Related pathways]
  MAPK signaling pathway; Cytokine-cytokine receptor interaction; Cell cycle; Ubiquitin mediated proteolysis; PI3K-Akt signaling pathway; Apoptosis
